Organism: Acer truncatum
Source: MapMan bin assignment (PLAZA 5.0)

COG complex (12):
Atru.BG.36.p, Atru.chr1.728, Atru.chr10.105, Atru.chr10.106, Atru.chr10.123, Atru.chr10.124, Atru.chr5.768, Atru.chr6.2063, Atru.chr7.1784, Atru.chr7.1932, Atru.chr8.2633, Atru.chr9.1076

DSL1 complex (7):
Atru.chr12.2311, Atru.chr3.2943_Atru.chr3.2944, Atru.chr6.2773, Atru.chr6.3273, Atru.chr6.3288, Atru.chr9.2283, Atru.chr9.2284

MapMan bin: Vesicle trafficking > Golgi-ER retrograde trafficking > vesicle tethering
Identifier: 22.2.3
Parent bin: Vesicle trafficking > Golgi-ER retrograde trafficking
Child terms with annotated genes: Vesicle trafficking > Golgi-ER retrograde trafficking > vesicle tethering > COG tethering complex (12); Vesicle trafficking > Golgi-ER retrograde trafficking > vesicle tethering > DSL1 tethering complex (7)
